Coenzyme A biosynthesis in Dysgonomonas mossii DSM 22836

Class: Cofactor biosynthesis. Proteins placed by automatic annotation (unreviewed entries).

Sub-pathway: CoA from (R)-pantothenate
Step 1 of 5: pantothenate kinase (EC 2.7.1.33). Genes: coaA (HMPREF9456_00480, F8WVZ1)
  (R)-pantothenate + ATP = (R)-4'-phosphopantothenate + ADP + H(+) [RHEA:16373]
Step 4 of 5: pantetheine-phosphate adenylyltransferase (EC 2.7.7.3). Genes: coaD (HMPREF9456_01911, F8X0E9)
  (R)-4'-phosphopantetheine + ATP + H(+) = 3'-dephospho-CoA + diphosphate [RHEA:19801]
Step 5 of 5: dephospho-CoA kinase (EC 2.7.1.24). Genes: coaE (HMPREF9456_03107, F8X4E8)
  3'-dephospho-CoA + ATP = ADP + CoA + H(+) [RHEA:18245]
